Organism: Callorhinus ursinus. Proteins placed by automatic annotation (unreviewed entries).

Member: cholesterol monooxygenase (side-chain-cleaving) (EC 1.14.15.6). Genes: CYP11A1 (A0A3Q7Q1V1)
  6 reduced [adrenodoxin] + cholesterol + 3 O2 + 6 H(+) = 4-methylpentanal + pregnenolone + 6 oxidized [adrenodoxin] + 4 H2O [RHEA:35739]
  (20R,22R)-20,22-dihydroxycholesterol + 2 reduced [adrenodoxin] + O2 + 2 H(+) = 4-methylpentanal + pregnenolone + 2 oxidized [adrenodoxin] + 2 H2O [RHEA:34343]
  2 reduced [adrenodoxin] + cholesterol + O2 + 2 H(+) = (22R)-hydroxycholesterol + 2 oxidized [adrenodoxin] + H2O [RHEA:34335]

Pathway: C21-steroid hormone metabolism (lipid metabolism) in Callorhinus ursinus.
